# Vang0450s00040 targets

Organism: Vigna angularis
Source: PlantRegMap
Method: promoter motif matches that lie in conserved elements or pass the FunTFBS conservation filter

Targets with a functional binding site (FunTFBS) (27):
Vang0653s00030, Vang0033ss00670, Vang02g02040, Vang0063ss00790, Vang0022ss03130, Vang0010ss00370, Vang0041ss00540, Vang0216s00420, Vang06g05440, Vang03g12430, Vang0033ss00720, Vang0318s00030, Vang11g08680, Vang03g17100, Vang0182s00430, Vang01g08000, Vang06g03960, Vang0453s00050, Vang03g16920, Vang09g05330, Vang09g00240, Vang0114s00100, Vang0069ss00530, Vang0069ss00090, Vang02g01180,
Vang0032ss02050, Vang06g12600

Targets with a motif in a conserved element (70):
Vang01g02380, Vang04g12880, Vang01g01960, Vang0021ss00890, Vang06g03020, Vang05g01230, Vang0987s00020, Vang04g13950, Vang06g04470, Vang0082s00180, Vang0016ss00140, Vang0236s00130, Vang02g06840, Vang01g16290, Vang07g06450, Vang03g12720, Vang02g14350, Vang09g09060, Vang0134s00090, Vang05g10320, Vang01g13410, Vang0005s00620, Vang01g01340, Vang03g15880, Vang01g00960,
Vang0033ss00140, Vang03g01240, Vang02g00300, Vang01g01380, Vang01g17750, Vang04g03950, Vang0051s00550, Vang06g12850, Vang11g09000, Vang11g17180, Vang01g10650, Vang0172s00220, Vang11g08900, Vang07g05890, Vang0172s00390, Vang0520s00020, Vang03g02250, Vang06g11160, Vang02g01720, Vang08g00560, Vang05g10100, Vang05g01960, Vang01g00640, Vang0764s00020, Vang0069ss01860,
Vang03g01790, Vang04g14610, Vang0010ss00260, Vang04g05620, Vang05g05640, Vang0057ss01330, Vang03g02470, Vang0347s00020, Vang06g06040, Vang03g05140, Vang04g09900, Vang0026ss00750, Vang0069ss00700, Vang11g12820, Vang02g09810, Vang0191s00190, Vang0796s00040, Vang05g01490, Vang0010ss01400, Vang06g12680
